A KEGG organism pathway
Organism: Miniopterus natalensis (Natal long-fingered bat) (Eukaryotes > Animals > Mammals > Chiroptera)
The steps and any description are KEGG's general ones. This genome's genes are matched to them by orthology.

Interactions and regulation (reference wiring, genes placed by orthology):
Key: -> activation, -| inhibition, => induced expression, =| repressed expression, --- binding, -+- dissociation, ..> indirect effect, -/- lost interaction, ... state change.
IFNG -> PSME1/PSME2/PSME3
TNF -> PSME1/PSME2/PSME3
TAPBP --- 107525813 [MHC1] group (107525813 [MHC1], 107528441 [MHC1], 107538488 [MHC1], 107538961 [MHC1], 107546126 [MHC1], 107546127 [MHC1]); TAP1/TAP2
107525813 [MHC1] group ... 107525813 [MHC1] group
107525813 [MHC1] group -> 107543998 [KLRD1]/107543999 [KLRC1]/107544001 [KLRC1]
CD8A/CD8B --- 107525813 [MHC1] group
LGMN -> CD74
CD74 ... CD74
CTSB group (CTSB, CTSL, CTSS, 107543082 [CTSL]) -> CD74
107536419 [MHC2] group (107536419 [MHC2], 107542667 [MHC2], 107542672 [MHC2], 107542674 [MHC2], 107544122 [MHC2], 107545091 [MHC2], 107545092 [MHC2], 107545174 [MHC2]) -> CD74
CD4 --- 107536419 [MHC2] group
107536419 [MHC2] group ... 107536419 [MHC2] group

Genes:
CREB1 (107524712): cyclic AMP-responsive element-binding protein 1 isoform X1 [K05870]
RFXAP (107525164): regulatory factor X-associated protein [K08063]
HSPA4 (107525401): heat shock 70 kDa protein 4 [K09489]
107525813: saoe class I histocompatibility antigen, A alpha chain-like [K06751]
IFNG (107527227): interferon gamma [K04687]
CTSB (107527504): cathepsin B isoform X1 [K01363; EC 3.4.22.1]
CANX (107528428): calnexin [K08054]
107528441: H-2 class I histocompatibility antigen, Q10 alpha chain-like isoform X1 [K06751]
CD8A (107528628): T-cell surface glycoprotein CD8 alpha chain [K06458]
CD8B (107528645): T-cell surface glycoprotein CD8 beta chain isoform X1 [K06459]
PSME3 (107528922): proteasome activator complex subunit 3 isoform X1 [K06698]
NFYC (107531181): nuclear transcription factor Y subunit gamma isoform X1 [K08066]
LGMN (107531602): legumain [K01369; EC 3.4.22.34]
PSME1 (107531677): proteasome activator complex subunit 1 isoform X1 [K06696]
PSME2 (107531680): proteasome activator complex subunit 2 [K06697]
CD74 (107535226): HLA class II histocompatibility antigen gamma chain [K06505]
IFI30 (107535326): gamma-interferon-inducible lysosomal thiol reductase [K08059]
RFXANK (107535352): DNA-binding protein RFXANK isoform X1 [K08062]
HSPA5 (107535485): 78 kDa glucose-regulated protein [K09490; EC 5.6.1.10]
PDIA3 (107535925): protein disulfide-isomerase A3 [K08056; EC 5.3.4.1]
B2M (107536290): beta-2-microglobulin [K08055]
107536419: DLA class II histocompatibility antigen, DR-1 beta chain [K06752]
HSP90AA1 (107536502): heat shock protein HSP 90-alpha [K04079]
NFYA (107536891): nuclear transcription factor Y subunit alpha isoform X1 [K08064]
HSP90AB1 (107536915): heat shock protein HSP 90-beta [K04079]
107538021: calreticulin-like [K08057]
107538488: patr class I histocompatibility antigen, A-2 alpha chain-like [K06751]
107538950: heat shock 70 kDa protein 1 [K03283]
107538961: saoe class I histocompatibility antigen, A alpha chain-like [K06751]
TNF (107538974): tumor necrosis factor [K03156]
107539014: LOW QUALITY PROTEIN: heat shock 70 kDa protein 1-like [K03283]
CTSS (107539106): cathepsin S [K01368; EC 3.4.22.27]
RFX5 (107539146): DNA-binding protein RFX5 [K08061]
HSPA8 (107540605): heat shock cognate 71 kDa protein [K03283]
CALR (107541519): calreticulin [K08057]
TAPBP (107541594): tapasin [K08058]
TAP2 (107542666): antigen peptide transporter 2 [K05654; EC 7.4.2.14]
107542667: LOW QUALITY PROTEIN: HLA class II histocompatibility antigen, DP beta 1 chain [K06752]
TAP1 (107542669): antigen peptide transporter 1 isoform X1 [K05653; EC 7.4.2.14]
107542672: HLA class II histocompatibility antigen, DM alpha chain isoform X1 [K06752]
107542674: HLA class II histocompatibility antigen, DM beta chain [K06752]
107543082: cathepsin L1 [K01365; EC 3.4.22.15]
107543998: natural killer cells antigen CD94-like [K06516]
107543999: LOW QUALITY PROTEIN: NKG2-A\/NKG2-B type II integral membrane protein-like [K06541]
107544001: NKG2-A\/NKG2-B type II integral membrane protein-like [K06541]
CD4 (107544013): T-cell surface glycoprotein CD4 [K06454]
TAPBPL (107544038): tapasin-related protein isoform X1 [K28445]
107544122: HLA class II histocompatibility antigen, DR alpha chain [K06752]
CTSL (107544923): cathepsin L1 [K01365; EC 3.4.22.15]
107545091: HLA class II histocompatibility antigen, DQ beta 1 chain-like [K06752]
107545092: SLA class II histocompatibility antigen, DQ haplotype D alpha chain-like [K06752]
NFYB (107545156): nuclear transcription factor Y subunit beta [K08065]
107545174: HLA class II histocompatibility antigen, DQ beta 1 chain-like [K06752]
HSPA2 (107545657): heat shock-related 70 kDa protein 2 [K03283, K26598]
107546126: LOW QUALITY PROTEIN: BOLA class I histocompatibility antigen, alpha chain BL3-6-like [K06751]
107546127: class I histocompatibility antigen, Gogo-C*0101/C*0102 alpha chain-like [K06751]

The pathway described above: Antigen processing and presentation - Miniopterus natalensis (Natal long-fingered bat)
KEGG pathway mna04612
Class: Organismal Systems > Immune system

Related pathways:
Proteasome; Natural killer cell mediated cytotoxicity; T cell receptor signaling pathway
